Organism: Mannheimia pernigra. Proteins placed by automatic annotation (unreviewed entries).

Member: 4-hydroxybenzoate polyprenyltransferase (EC 2.5.1.39). Genes: ubiA (HV559_08355, A0A7D5DY00)
  all-trans-octaprenyl diphosphate + 4-hydroxybenzoate = 4-hydroxy-3-(all-trans-octaprenyl)benzoate + diphosphate [RHEA:27782]
Member: 2-methoxy-6-polyprenyl-1,4-benzoquinol methylase (EC 2.1.1.201); demethylmenaquinone methyltransferase (EC 2.1.1.163). Genes: ubiE (HV559_00645, A0A7H8ULD2)
  a 2-methoxy-6-(all-trans-polyprenyl)benzene-1,4-diol + S-adenosyl-L-methionine = a 5-methoxy-2-methyl-3-(all-trans-polyprenyl)benzene-1,4-diol + S-adenosyl-L-homocysteine + H(+) [RHEA:28286]
  a 2-demethylmenaquinol + S-adenosyl-L-methionine = a menaquinol + S-adenosyl-L-homocysteine + H(+) [RHEA:42640]
Member: 4-hydroxy-3-polyprenylbenzoate decarboxylase (EC 4.1.1.98). Genes: ubiD (HV559_04045, A0A7H8US32)
  a 4-hydroxy-3-(all-trans-polyprenyl)benzoate + H(+) = a 2-(all-trans-polyprenyl)phenol + CO2 [RHEA:41680]
Member: 3-demethylubiquinol 3-O-methyltransferase (EC 2.1.1.64); 2-polyprenyl-6-hydroxyphenol methylase (EC 2.1.1.222). Genes: ubiG (HV559_05460, A0A7H8UU88)
  a 3-demethylubiquinol + S-adenosyl-L-methionine = a ubiquinol + S-adenosyl-L-homocysteine + H(+) [RHEA:44380]
  a 3-(all-trans-polyprenyl)benzene-1,2-diol + S-adenosyl-L-methionine = a 2-methoxy-6-(all-trans-polyprenyl)phenol + S-adenosyl-L-homocysteine + H(+) [RHEA:31411]
Other members. Genes: ubiB (HV559_00635, A0A7D5DVI2), HV559_02765 (A0A7D5E052), ubiH (HV559_09185, A0A7D5E0M7), ubiJ (HV559_00640, A0A7H8ULC5), ubiK (HV559_09950, A0A7H8URQ0), HV559_05370 (A0A7H8UUG6)

Pathway: ubiquinone biosynthesis (cofactor biosynthesis) in Mannheimia pernigra.
